Penicillin and cephalosporin biosynthesis - Nostoc cf. commune
KEGG pathway ncf00311
Organism: Nostoc cf. commune (Prokaryotes > Bacteria > Cyanobacteriota > Nostoc)
Derived from the reference map by orthology, which does not show that the pathway is active here.
Only part of this genome's gene assignments is listed here.
Class: Metabolism > Biosynthesis of other secondary metabolites

[Reactions]
- Penicillin => Penicilloic acid. Penicillin + H2O <=> Penicilloic acid (R06363, EC 3.5.2.6). Catalysed by beta-lactamase class A: ANSO36C_48460, ANSO36C_53400.
